Organism: Pelagibacterium lacus. Proteins placed by automatic annotation (unreviewed entries).

Sub-pathway: dTMP from thymine
Step 1 of 2: thymidine phosphorylase (EC 2.4.2.4); pyrimidine-nucleoside phosphorylase (EC 2.4.2.2). Genes: deoA (DVH29_03485, A0A369W5R9)
  thymidine + phosphate = 2-deoxy-alpha-D-ribose 1-phosphate + thymine [RHEA:16037]

Pathway: dTMP biosynthesis via salvage pathway (pyrimidine metabolism) in Pelagibacterium lacus.
